A KEGG organism pathway
Organism: Campylobacter rectus (Prokaryotes > Bacteria > Campylobacterota > Campylobacter)
The steps and any description are KEGG's general ones. This genome's genes are matched to them by orthology.

Reactions
D-Glucose 1-phosphate => UDP-glucose. UTP + D-Glucose 1-phosphate <=> Diphosphate + UDP-glucose (R00289, EC 2.7.7.9). Catalysed by UTP--glucose-1-phosphate uridylyltransferase: galU (CRECT_0647).
D-Glucose 1-phosphate <=> D-Glucose 6-phosphate (R08639, EC 5.4.2.2). Catalysed by phosphomannomutase / phosphoglucomutase: CRECT_0851.
D-Glucose 6-phosphate <=> D-Fructose 6-phosphate (R00771, EC 5.3.1.9). Catalysed by glucose-6-phosphate isomerase: pgi (CRECT_0646).

The pathway described above: Starch and sucrose metabolism - Campylobacter rectus
KEGG pathway crx00500
Class: Metabolism > Carbohydrate metabolism
